Organism: Rhagologus leucostigma. Proteins placed by automatic annotation (unreviewed entries).

Sub-pathway: glutaryl-CoA from L-lysine
Step 1 of 6: saccharopine dehydrogenase (NADP(+), L-lysine-forming) (EC 1.5.1.8); saccharopine dehydrogenase (NAD(+), L-glutamate-forming) (EC 1.5.1.9). Genes: Aass (RHALEU_R07248, A0A7K8C377)
  L-saccharopine + NADP(+) + H2O = L-lysine + 2-oxoglutarate + NADPH + H(+) [RHEA:19373]
  L-saccharopine + NAD(+) + H2O = (S)-2-amino-6-oxohexanoate + L-glutamate + NADH + H(+) [RHEA:24520]

Not placed at a step:
Other members. Genes: Dlst (RHALEU_R07546, A0A7K8C4D1)

Pathway: L-lysine degradation via saccharopine pathway (amino-acid degradation) in Rhagologus leucostigma.
